Pathway: platelet aggregation pathway
Species: Ictidomys tridecemlineatus
Database: Rat Genome Database Pathway Ontology annotations
Description: The pathway involving the attachment of platelets to one another and leading to the formation of a thrombus. Platelet attachment can be induced by a variety of agents.
Identifier: PW:0000508
Parent terms: part of hemostasis pathway
Evidence codes: ISO sequence orthology

Genes annotated directly (7):
- Itgb3 (integrin subunit beta 3): ISO PMID:16322781
- Gp5 (glycoprotein V platelet): ISO PMID:11487006
- Vwf (von Willebrand factor): ISO PMID:11487006
- Gp1ba (glycoprotein Ib platelet subunit alpha): ISO PMID:11487006
- Gp1bb (glycoprotein Ib platelet subunit beta): ISO PMID:11487006
- Gp9 (glycoprotein IX platelet): ISO PMID:11487006
- Gp6 (glycoprotein VI platelet): ISO PMID:23815599; ISO PMID:35008781
